Sterol Biosynthesis in Mycoplasma anseris ATCC 49234
Subsystem of EMBL GEMs Mycoplasma anseris ATCC 49234, a genome-scale metabolic model of Mycoplasma anseris ATCC 49234. It holds 3 reactions.
The model file names no subsystems; reactions are grouped by the subsystem or pathway that their identifiers have in BiGG, VMH, KEGG or MetaCyc, so a group may be only a fragment of its pathway.

reaction | equation | compartment | EC | gene rule | PMID
Mevalonate kinase  atp | ATP + R Mevalonate => ADP + H+ + R 5 Phosphomevalonate | cytosol | 2.7.1.36 | - | -
Phosphomevalonate kinase | ATP + R 5 Phosphomevalonate => ADP + R 5 Diphosphomevalonate | cytosol | 2.7.4.2 | - | -
Diphosphomevalonate decarboxylase | ATP + R 5 Diphosphomevalonate => ADP + CO2 + Isopentenyl diphosphate + Phosphate | cytosol | 4.1.1.33 | - | -